Pentose phosphate pathway in Phalacrocorax carbo

Class: Carbohydrate degradation. Proteins placed by automatic annotation (unreviewed entries).

Sub-pathway: D-glyceraldehyde 3-phosphate and beta-D-fructose 6-phosphate from D-ribose 5-phosphate and D-xylulose 5-phosphate (non-oxidative stage)
Step 2 of 3: transaldolase (EC 2.2.1.2). Genes: N336_05536 (A0A093R786)
  D-sedoheptulose 7-phosphate + D-glyceraldehyde 3-phosphate = D-erythrose 4-phosphate + beta-D-fructose 6-phosphate [RHEA:17053]

Sub-pathway: D-ribulose 5-phosphate from D-glucose 6-phosphate (oxidative stage)
Step 3 of 3: phosphogluconate dehydrogenase (NADP(+)-dependent, decarboxylating) (EC 1.1.1.44). Genes: N336_10584 (A0A093QYB3)
  6-phospho-D-gluconate + NADP(+) = D-ribulose 5-phosphate + CO2 + NADPH [RHEA:10116]
